LPS core biosynthesis in Methylotenera mobilis JLW8

Class: Bacterial outer membrane biogenesis. Proteins placed by automatic annotation (unreviewed entries).

Member: D-glycero-beta-D-manno-heptose-7-phosphate kinase (EC 2.7.1.167); D-glycero-beta-D-manno-heptose 1-phosphate adenylyltransferase (EC 2.7.7.70). Genes: hldE (Mmol_1718, C6WXH3)
  D-glycero-beta-D-manno-heptose 7-phosphate + ATP = D-glycero-beta-D-manno-heptose 1,7-bisphosphate + ADP + H(+) [RHEA:27473]
  D-glycero-beta-D-manno-heptose 1-phosphate + ATP + H(+) = ADP-D-glycero-beta-D-manno-heptose + diphosphate [RHEA:27465]
Member: lipid IVA 3-deoxy-D-manno-octulosonic acid transferase (EC 2.4.99.12). Genes: Mmol_0048 (C6WY63)
  lipid IVA (E. coli) + CMP-3-deoxy-beta-D-manno-octulosonate = alpha-Kdo-(2->6)-lipid IVA (E. coli) + CMP + H(+) [RHEA:28066]
Other members. Genes: Mmol_1734 (C6WXI9)
